Sgsm3
Organism: Rattus norvegicus (translated from human by orthology)
Evidence: text mining, prediction, high-throughput screens or automatic expansion of pathway diagrams; not curated as such by hand
Identifier: A0A8I5ZPG8

Text-mined or predicted regulation:
1. Transcription factors without a cited paper, each regulates transcription of Sgsm3: A0A8I5ZMQ8, E2f4, Ets1, Fos, Foxa1, Gata2, Tfap2c [PAZAR, DoRothEA confidence D]; Mynn [ReMap, DoRothEA confidence D]